Pathway: Porphyrin metabolism - Pararhodospirillum photometricum
KEGG pathway rpm00860
Organism: Pararhodospirillum photometricum (Prokaryotes > Bacteria > Alphaproteobacteria > Pararhodospirillum)
Derived from the reference map by orthology, which does not show that the pathway is active here.
Only part of this genome's gene assignments is listed here.
Class: Metabolism > Metabolism of cofactors and vitamins

Cobalamin biosynthesis, anaerobic, uroporphyrinogen III => sirohydrochlorin => cobyrinate a,c-diamide (module M00924, partly present)
1. Uroporphyrinogen III => Precorrin 2. 2 S-Adenosyl-L-methionine + Uroporphyrinogen III <=> 2 S-Adenosyl-L-homocysteine + Precorrin 2 (R03194, EC 2.1.1.107). Catalysed by uroporphyrin-III C-methyltransferase / precorrin-2 dehydrogenase / sirohydrochlorin ferrochelatase: cysG (RSPPHO_00687); uroporphyrin-III C-methyltransferase: RSPPHO_00740.
2. Precorrin 2 => Sirohydrochlorin. Precorrin 2 + NAD+ <=> Sirohydrochlorin + NADH + H+ (R03947, EC 1.3.1.76). Catalysed by uroporphyrin-III C-methyltransferase / precorrin-2 dehydrogenase / sirohydrochlorin ferrochelatase: cysG.
3. Sirohydrochlorin => Cobalt-sirohydrochlorin. Reaction R05807.
4. Cobalt-sirohydrochlorin => Cobalt-factor III. Cobalt-sirohydrochlorin + S-Adenosyl-L-methionine <=> Cobalt-factor III + S-Adenosyl-L-homocysteine (R05808, EC 2.1.1.151). Catalysed by precorrin-2/cobalt-factor-2 C20-methyltransferase: cobI (RSPPHO_02754).
5. Cobalt-factor III => Cobalt-precorrin 4. S-Adenosyl-L-methionine + Cobalt-factor III + Reduced acceptor <=> S-Adenosyl-L-homocysteine + Cobalt-precorrin 4 + Acceptor (R11580, EC 2.1.1.272). Catalysed by precorrin-3B C17-methyltransferase / cobalt-factor III methyltransferase: RSPPHO_02756.
6. Cobalt-precorrin 4 => Cobalt-precorrin 5A. Cobalt-precorrin 4 + S-Adenosyl-L-methionine <=> Cobalt-precorrin 5A + S-Adenosyl-L-homocysteine (R05810, EC 2.1.1.271). Catalysed by precorrin-4/cobalt-precorrin-4 C11-methyltransferase: RSPPHO_01531.
7. Cobalt-precorrin 5A => Cobalt-precorrin 5B. Cobalt-precorrin 5A + H2O <=> Cobalt-precorrin 5B + Acetaldehyde (R07772, EC 3.7.1.12). Catalysed by cobalt-precorrin 5A hydrolase: RSPPHO_01532.
8. Cobalt-precorrin 5B => Cobalt-precorrin 6. Reaction R07773.
9. Cobalt-precorrin 6 => Cobalt-dihydro-precorrin 6. Reaction R05812.
10. Cobalt-dihydro-precorrin 6 => Cobalt-precorrin 7. Cobalt-dihydro-precorrin 6 + S-Adenosyl-L-methionine <=> Cobalt-precorrin 7 + S-Adenosyl-L-homocysteine + CO2 (R07774, EC 2.1.1.196). Catalysed by precorrin-6B C5,15-methyltransferase / cobalt-precorrin-6B C5,C15-methyltransferase: cobL (RSPPHO_00631).
11. Cobalt-precorrin 7 => Cobalt-precorrin 8. Cobalt-precorrin 7 + S-Adenosyl-L-methionine <=> Cobalt-precorrin 8 + S-Adenosyl-L-homocysteine (R07775, EC 2.1.1.289). Catalysed by precorrin-6B C5,15-methyltransferase / cobalt-precorrin-6B C5,C15-methyltransferase: cobL.
12. Cobalt-precorrin 8 <=> Cobyrinate (R05814, EC 5.4.99.60). Catalysed by precorrin-8X/cobalt-precorrin-8 methylmutase: cobH (RSPPHO_02755).
13. Cobyrinate => Cob(II)yrinate a,c diamide. Cobyrinate + 2 L-Glutamine + 2 ATP + 2 H2O <=> Cob(II)yrinate a,c diamide + 2 L-Glutamate + 2 ADP + 2 Orthophosphate (R05815, EC 6.3.5.11). Catalysed by cobyrinic acid a,c-diamide synthase: RSPPHO_00758.

Cobalamin biosynthesis, aerobic, uroporphyrinogen III => precorrin 2 => cobyrinate a,c-diamide (module M00925, partly present)
1. Uroporphyrinogen III => Precorrin 2. Reaction R03194 (cysG, RSPPHO_00740), as in step 1 of module M00924.
2. Precorrin 2 => Precorrin 3A. S-Adenosyl-L-methionine + Precorrin 2 <=> S-Adenosyl-L-homocysteine + Precorrin 3A + H+ (R03948, EC 2.1.1.130). Catalysed by precorrin-2/cobalt-factor-2 C20-methyltransferase: cobI.
3. Precorrin 3A => Precorrin 3B. Reaction R05217.
4. Precorrin 3B => Precorrin 4. S-Adenosyl-L-methionine + Precorrin 3B <=> S-Adenosyl-L-homocysteine + Precorrin 4 (R05180, EC 2.1.1.131). Catalysed by precorrin-3B C17-methyltransferase / cobalt-factor III methyltransferase: RSPPHO_02756.
5. Precorrin 4 => Precorrin 5. S-Adenosyl-L-methionine + Precorrin 4 <=> S-Adenosyl-L-homocysteine + Precorrin 5 (R05181, EC 2.1.1.133). Catalysed by precorrin-4/cobalt-precorrin-4 C11-methyltransferase: RSPPHO_01531.
6. Precorrin 5 => Precorrin 6X. Precorrin 6X + Acetate + S-Adenosyl-L-homocysteine <=> Precorrin 5 + S-Adenosyl-L-methionine + H2O (R05219, EC 2.1.1.152). Catalysed by precorrin-6A synthase: RSPPHO_00629.
7. Precorrin 6X => Precorrin 6Y. Reaction R05150.
8. Precorrin 6Y => Precorrin 8X. 2 S-Adenosyl-L-methionine + Precorrin 6Y <=> 2 S-Adenosyl-L-homocysteine + Precorrin 8X + CO2 (R05149, EC 2.1.1.132). Catalysed by precorrin-6B C5,15-methyltransferase / cobalt-precorrin-6B C5,C15-methyltransferase: cobL.
9. Precorrin 8X <=> Hydrogenobyrinate (R05177, EC 5.4.99.61). Catalysed by precorrin-8X/cobalt-precorrin-8 methylmutase: cobH.
10. Hydrogenobyrinate => Hydrogenobyrinate a,c diamide. Hydrogenobyrinate + 2 L-Glutamine + 2 ATP + 2 H2O <=> Hydrogenobyrinate a,c diamide + 2 Orthophosphate + 2 L-Glutamate + 2 ADP (R05224, EC 6.3.5.9). Catalysed by cobyrinic acid a,c-diamide synthase: RSPPHO_00758.
11. Hydrogenobyrinate a,c diamide => Cob(II)yrinate a,c diamide. Hydrogenobyrinate a,c diamide + Cobalt ion + ATP + H2O <=> Cob(II)yrinate a,c diamide + Orthophosphate + ADP + H+ (R05227, EC 6.6.1.2). Catalysed by cobaltochelatase CobN: RSPPHO_01645; cobaltochelatase CobS: RSPPHO_01052; cobaltochelatase CobT: RSPPHO_02042.

Heme biosynthesis, plants and bacteria, glutamate => heme (module M00121, partly present)
1. L-Glutamate => L-Glutamyl-tRNA(Glu). tRNA(Glu) + L-Glutamate + ATP <=> L-Glutamyl-tRNA(Glu) + Diphosphate + AMP (R05578, EC 6.1.1.17). Catalysed by glutamyl-tRNA synthetase: gltX1 (RSPPHO_00650), gltX2 (RSPPHO_01185).
2. L-Glutamyl-tRNA(Glu) => (S)-4-Amino-5-oxopentanoate. L-Glutamyl-tRNA(Glu) + NADPH + H+ <=> (S)-4-Amino-5-oxopentanoate + tRNA(Glu) + NADP+ (R04109, EC 1.2.1.70). Catalysed by glutamyl-tRNA reductase: hemA (RSPPHO_01677).
3. (S)-4-Amino-5-oxopentanoate => 5-Aminolevulinate. Reaction R02272.
4. 5-Aminolevulinate => Porphobilinogen. 2 5-Aminolevulinate <=> Porphobilinogen + 2 H2O (R00036, EC 4.2.1.24). Catalysed by porphobilinogen synthase: hemB (RSPPHO_02030).
5. Porphobilinogen => Hydroxymethylbilane. 4 Porphobilinogen + H2O <=> Hydroxymethylbilane + 4 Ammonia (R00084, EC 2.5.1.61). Catalysed by hydroxymethylbilane synthase: RSPPHO_02495.
6. Hydroxymethylbilane => Uroporphyrinogen III. Hydroxymethylbilane <=> Uroporphyrinogen III + H2O (R03165, EC 4.2.1.75). Catalysed by uroporphyrinogen-III synthase: RSPPHO_02494.
7. Uroporphyrinogen III => Coproporphyrinogen III. Uroporphyrinogen III <=> Coproporphyrinogen III + 4 CO2 (R03197, EC 4.1.1.37). Catalysed by uroporphyrinogen decarboxylase: hemE (RSPPHO_00921).
8. Coproporphyrinogen III => Protoporphyrinogen IX. Coproporphyrinogen III + 2 S-Adenosyl-L-methionine <=> Protoporphyrinogen IX + 2 CO2 + 2 L-Methionine + 2 5'-Deoxyadenosine (R06895, EC 1.3.98.3). Catalysed by oxygen-independent coproporphyrinogen III oxidase: RSPPHO_01630.
9. Protoporphyrinogen IX => Protoporphyrin. Reaction R03222 or R09489 or R12605.
10. Protoporphyrin => Heme. Protoporphyrin + Fe2+ <=> Heme + 2 H+ (R00310, EC 4.98.1.1). Catalysed by protoporphyrin/coproporphyrin ferrochelatase: RSPPHO_00920.

Cobalamin biosynthesis, cobyrinate a,c-diamide => cobalamin (module M00122, partly present)
1. Cob(II)yrinate a,c diamide => Adenosyl cobyrinate a,c diamide. Reaction R12184.
2. Adenosyl cobyrinate a,c diamide => Adenosyl cobyrinate hexaamide. Adenosyl cobyrinate a,c diamide + 4 L-Glutamine + 4 ATP + 4 H2O <=> Adenosyl cobyrinate hexaamide + 4 L-Glutamate + 4 Orthophosphate + 4 ADP (R05225, EC 6.3.5.10). Catalysed by adenosylcobyric acid synthase: RSPPHO_00442, cobQ (RSPPHO_00630), RSPPHO_01816.
3. Adenosyl cobyrinate hexaamide => Adenosyl cobinamide. ATP + Adenosyl cobyrinate hexaamide + (R)-1-Aminopropan-2-ol <=> ADP + Orthophosphate + Adenosyl cobinamide (R07302, EC 6.3.1.10). Catalysed by adenosylcobinamide-phosphate synthase: RSPPHO_00306.
4. Adenosyl cobinamide => Adenosyl cobinamide phosphate. Reaction R05221 or R06558.
  Alternative to steps 3-4: Adenosyl cobyrinate hexaamide => Adenosyl cobinamide phosphate. Adenosyl cobyrinate hexaamide + D-1-Aminopropan-2-ol O-phosphate + ATP <=> Adenosyl cobinamide phosphate + ADP + Orthophosphate (R06529, EC 6.3.1.10). Catalysed by adenosylcobinamide-phosphate synthase: RSPPHO_00306.
5. Adenosyl cobinamide phosphate => Adenosine-GDP-cobinamide. Reaction R05222.
6. New starting compound: Dimethylbenzimidazole => N1-(5-Phospho-alpha-D-ribosyl)-5,6-dimethylbenzimidazole. Nicotinate D-ribonucleotide + Dimethylbenzimidazole <=> Nicotinate + N1-(5-Phospho-alpha-D-ribosyl)-5,6-dimethylbenzimidazole + H+ (R04148, EC 2.4.2.21). Catalysed by nicotinate-nucleotide--dimethylbenzimidazole phosphoribosyltransferase: RSPPHO_01553.
7. N1-(5-Phospho-alpha-D-ribosyl)-5,6-dimethylbenzimidazole => alpha-Ribazole. N1-(5-Phospho-alpha-D-ribosyl)-5,6-dimethylbenzimidazole + H2O <=> alpha-Ribazole + Orthophosphate (R04594, EC 3.1.3.73). Catalysed by alpha-ribazole phosphatase: RSPPHO_01551.
8. Adenosine-GDP-cobinamide + alpha-Ribazole => Cobamide coenzyme. Cobamide coenzyme + GMP <=> Adenosine-GDP-cobinamide + alpha-Ribazole (R05223, EC 2.7.8.26). Catalysed by adenosylcobinamide-GDP ribazoletransferase: RSPPHO_01552.

Further reactions
  Coproporphyrin III => Fe-coproporphyrin III. Fe-coproporphyrin III + 2 H+ <=> Coproporphyrin III + Fe2+ (R11329, EC 4.99.1.9). Catalysed by protoporphyrin/coproporphyrin ferrochelatase: RSPPHO_00920.
  Glycine => 5-Aminolevulinate. Succinyl-CoA + Glycine <=> 5-Aminolevulinate + CoA + CO2 (R00830, EC 2.3.1.37). Catalysed by 5-aminolevulinate synthase: RSPPHO_00402.
  Sirohydrochlorin => Siroheme. Siroheme + 2 H+ <=> Fe2+ + Sirohydrochlorin (R02864, EC 4.99.1.4). Catalysed by uroporphyrin-III C-methyltransferase / precorrin-2 dehydrogenase / sirohydrochlorin ferrochelatase: cysG.
  Uroporphyrinogen I => Coproporphyrinogen I. Uroporphyrinogen I <=> Coproporphyrinogen I + 4 CO2 (R04972, EC 4.1.1.37). Catalysed by uroporphyrinogen decarboxylase: hemE.
  Protoporphyrin => Magnesium protoporphyrin. ATP + Protoporphyrin + Magnesium cation + H2O <=> ADP + Orthophosphate + Magnesium protoporphyrin + 2 H+ (R03877, EC 6.6.1.1). Catalysed by magnesium chelatase subunit H: RSPPHO_00025; magnesium chelatase subunit I: RSPPHO_01487.
  Magnesium protoporphyrin => Magnesium protoporphyrin monomethyl ester. S-Adenosyl-L-methionine + Magnesium protoporphyrin <=> S-Adenosyl-L-homocysteine + Magnesium protoporphyrin monomethyl ester (R04237, EC 2.1.1.11). Catalysed by magnesium-protoporphyrin O-methyltransferase: bchM (RSPPHO_00027).
  Chlorophyllide => Chlorophyll a. Chlorophyllide + Phytyl diphosphate <=> Chlorophyll a + Diphosphate (R06284, EC 2.5.1.62). Catalysed by chlorophyll/bacteriochlorophyll a synthase: bchG (RSPPHO_00053).
  Chlorophyllide => 3-Vinylbacteriochlorophyllide a. Chlorophyllide + 2 Reduced ferredoxin + ATP + H2O + 2 H+ <=> 3-Vinylbacteriochlorophyllide a + 2 Oxidized ferredoxin + ADP + Orthophosphate (R09053, EC 1.3.7.15). Catalysed by 3,8-divinyl chlorophyllide a/chlorophyllide a reductase subunit X: RSPPHO_01500; 3,8-divinyl chlorophyllide a/chlorophyllide a reductase subunit Y: bchY (RSPPHO_01499); 3,8-divinyl chlorophyllide a/chlorophyllide a reductase subunit Z: bchZ (RSPPHO_01498).
  3-Vinylbacteriochlorophyllide a => 3-Hydroxyethylbacteriochlorophyllide a. 3-Vinylbacteriochlorophyllide a + H2O <=> 3-Hydroxyethylbacteriochlorophyllide a (R09054, EC 4.2.1.165). Catalysed by 3-vinyl bacteriochlorophyllide hydratase: bchF (RSPPHO_00022).
  3-Hydroxyethylbacteriochlorophyllide a => Bacteriochlorophyllide a. 3-Hydroxyethylbacteriochlorophyllide a + NAD+ <=> Bacteriochlorophyllide a + NADH + H+ (R09055, EC 1.1.1.396). Catalysed by bacteriochlorophyllide a dehydrogenase: bchC (RSPPHO_01501).
  Bacteriochlorophyllide b => Geranylgeranyl bacteriochlorophyllide b. Bacteriochlorophyllide b + Geranylgeranyl diphosphate <=> Geranylgeranyl bacteriochlorophyllide b + Diphosphate (R11517, EC 2.5.1.133). Catalysed by chlorophyll/bacteriochlorophyll a synthase: bchG.
  Geranylgeranyl bacteriochlorophyllide b => Bacteriochlorophyll b. Geranylgeranyl bacteriochlorophyllide b + 3 NADPH + 3 H+ <=> Bacteriochlorophyll b + 3 NADP+ (R11518, EC 1.3.1.111). Catalysed by geranylgeranyl diphosphate/geranylgeranyl-bacteriochlorophyllide a reductase: bchP (RSPPHO_00051).
  Bacteriochlorophyllide a => Geranylgeranyl bacteriochlorophyllide a. Geranylgeranyl diphosphate + Bacteriochlorophyllide a <=> Geranylgeranyl bacteriochlorophyllide a + Diphosphate (R11514, EC 2.5.1.133). Catalysed by chlorophyll/bacteriochlorophyll a synthase: bchG.
  Geranylgeranyl bacteriochlorophyllide a => Bacteriochlorophyll a. Bacteriochlorophyll a + 3 NADP+ <=> Geranylgeranyl bacteriochlorophyllide a + 3 NADPH + 3 H+ (R11226, EC 1.3.1.111). Catalysed by geranylgeranyl diphosphate/geranylgeranyl-bacteriochlorophyllide a reductase: bchP.
  Chlorophyllide => 3-Hydroxyethylchlorophyllide a. Chlorophyllide + H2O <=> 3-Hydroxyethylchlorophyllide a (R09059, EC 4.2.1.165). Catalysed by 3-vinyl bacteriochlorophyllide hydratase: bchF.
  3-Hydroxyethylchlorophyllide a => 3-Hydroxyethylbacteriochlorophyllide a. 3-Hydroxyethylchlorophyllide a + 2 Reduced ferredoxin + ATP + H2O + 2 H+ <=> 3-Hydroxyethylbacteriochlorophyllide a + 2 Oxidized ferredoxin + ADP + Orthophosphate (R09060, EC 1.3.7.15). Catalysed by 3,8-divinyl chlorophyllide a/chlorophyllide a reductase subunit X: RSPPHO_01500; 3,8-divinyl chlorophyllide a/chlorophyllide a reductase subunit Y: bchY; 3,8-divinyl chlorophyllide a/chlorophyllide a reductase subunit Z: bchZ.
  Chlorophyllide b => Chlorophyll b. Chlorophyllide b + Phytyl diphosphate <=> Chlorophyll b + Diphosphate (R09067, EC 2.5.1.62). Catalysed by chlorophyll/bacteriochlorophyll a synthase: bchG.
  Protochlorophyllide => Chlorophyllide. Chlorophyllide + Oxidized ferredoxin + 2 ADP + 2 Orthophosphate <=> Protochlorophyllide + Reduced ferredoxin + 2 ATP + 2 H2O (R06282, EC 1.3.7.7). Catalysed by light-independent protochlorophyllide reductase subunit L: bchL (RSPPHO_00026); light-independent protochlorophyllide reductase subunit N: bchN (RSPPHO_00023); light-independent protochlorophyllide reductase subunit B: bchB (RSPPHO_00024).
  13(1)-Oxo-magnesium-protoporphyrin IX 13-monomethyl ester => Divinylprotochlorophyllide. 13(1)-Oxo-magnesium-protoporphyrin IX 13-monomethyl ester + S-Adenosyl-L-methionine <=> Divinylprotochlorophyllide + 5'-Deoxyadenosine + L-Methionine (R06270, EC 1.21.98.3). Catalysed by anaerobic magnesium-protoporphyrin IX monomethyl ester cyclase: RSPPHO_00441.
  13(1)-Hydroxy-magnesium-protoporphyrin IX 13-monomethyl ester => 13(1)-Oxo-magnesium-protoporphyrin IX 13-monomethyl ester. 13(1)-Hydroxy-magnesium-protoporphyrin IX 13-monomethyl ester + S-Adenosyl-L-methionine <=> 13(1)-Oxo-magnesium-protoporphyrin IX 13-monomethyl ester + 5'-Deoxyadenosine + L-Methionine (R06269, EC 1.21.98.3). Catalysed by anaerobic magnesium-protoporphyrin IX monomethyl ester cyclase: RSPPHO_00441.
  Magnesium protoporphyrin monomethyl ester => 13(1)-Hydroxy-magnesium-protoporphyrin IX 13-monomethyl ester. Magnesium protoporphyrin monomethyl ester + S-Adenosyl-L-methionine + H2O <=> 13(1)-Hydroxy-magnesium-protoporphyrin IX 13-monomethyl ester + 5'-Deoxyadenosine + L-Methionine (R06268, EC 1.21.98.3). Catalysed by anaerobic magnesium-protoporphyrin IX monomethyl ester cyclase: RSPPHO_00441.
